MapMan bin: Lipid metabolism > galactolipid and sulfolipid biosynthesis > phosphatidate phosphatase
Species: Physcomitrium patens
Database: MapMan bin assignment (MapMan store resource 542)
Identifier: 5.3.1
Parent bin: Lipid metabolism > galactolipid and sulfolipid biosynthesis

Genes assigned to this bin (3):
- pp3c11_3010v3.1
- pp3c11_3030v3.1
- pp3c7_21340v3.1
